Organism: Oryza sativa ssp. japonica
Source: MapMan bin assignment (PLAZA 5.0)

Component LSm1 (1):
- LOC4335963 (sm-like protein LSM1B)

Component LSm2 (1):
LOC4344686

Component LSm3 (1):
- LOC4325074 (sm-like protein LSM3A)

Component LSm4 (1):
- LOC4326227 (probable U6 snRNA-associated Sm-like protein LSm4)

Component LSm5 (1):
LOC4338670

Component LSm6 (2):
LOC4329449, LOC112936013

Component LSm7 (1):
- LOC4344803 (sm-like protein LSM7)

Component LSm8 (1):
LOC4339810

MapMan bin: RNA processing > pre-mRNA splicing > U6-associated LSm accessory ribonucleoprotein complex
Identifier: 16.2.3
Parent bin: RNA processing > pre-mRNA splicing
Child terms with annotated genes: RNA processing > pre-mRNA splicing > U6-associated LSm accessory ribonucleoprotein complex > component LSm1 (1); RNA processing > pre-mRNA splicing > U6-associated LSm accessory ribonucleoprotein complex > component LSm2 (1); RNA processing > pre-mRNA splicing > U6-associated LSm accessory ribonucleoprotein complex > component LSm3 (1); RNA processing > pre-mRNA splicing > U6-associated LSm accessory ribonucleoprotein complex > component LSm4 (1); RNA processing > pre-mRNA splicing > U6-associated LSm accessory ribonucleoprotein complex > component LSm5 (1); RNA processing > pre-mRNA splicing > U6-associated LSm accessory ribonucleoprotein complex > component LSm6 (2); RNA processing > pre-mRNA splicing > U6-associated LSm accessory ribonucleoprotein complex > component LSm7 (1); RNA processing > pre-mRNA splicing > U6-associated LSm accessory ribonucleoprotein complex > component LSm8 (1)
